Glycine, serine, alanine, and threonine metabolism in Campylobacter showae RM3277
Subsystem of AGORA2 Campylobacter showae RM3277, a genome-scale metabolic model of Campylobacter showae RM3277, version 2.01. It holds 14 reactions and 16 genes.

- 3,4-Dihydroxypyridine + O-Acetyl-L-serine ⇌ 3-(3,4-Dihydroxypyridin-1-yl)-L-alanine + Acetate + 2 proton in the cytosol. O3-Acetyl-L-serine acetate-lyase (adding 3,4-dihydroxypyridin-1-yl), encoded by CAMSH0001_RS06800.
- O-Acetyl-L-serine + Pyrazole ⇌ Acetate + beta-Pyrazol-1-ylalanine + proton in the cytosol. O3-acetyl-L-serine:pyrazole 1-(2-amino-2-carboxyethyl)transferase, encoded by kdsA [WP_002949809.1].
- L-aspartate + ATP → 4-Phospho-L-aspartate + ADP in the cytosol. aspartate kinase, irreversible, encoded by 553219.3.103.peg.
- L-Aspartate 4-semialdehyde + Nicotinamide adenine dinucleotide phosphate + hydrogenphosphate ⇌ 4-Phospho-L-aspartate + proton + Nicotinamide adenine dinucleotide phosphate - reduced in the cytosol. aspartate-semialdehyde dehydrogenase (EC 1.2.1.11), encoded by 553219.3.804_2.peg.
- S-Aminomethyldihydrolipoylprotein + 5,6,7,8-Tetrahydrofolate → Dihydrolipolprotein + 5,10-Methylenetetrahydrofolate + Ammonium in the cytosol. glycine cleavage complex (EC 2.1.2.10), encoded by purN [WP_002949389.1] or CAMSH0001_RS08300.
- L-serine + 5,6,7,8-Tetrahydrofolate ⇌ Glycine + Water + 5,10-Methylenetetrahydrofolate in the cytosol. Glycine Hydroxymethyltransferase, Reversible (EC 2.1.2.1), encoded by 553219.3.1086.peg.
- L-homoserine + Nicotinamide adenine dinucleotide ⇌ L-Aspartate 4-semialdehyde + proton + Nicotinamide adenine dinucleotide - reduced in the cytosol. homoserine dehydrogenase (NADH) (EC 1.1.1.3), encoded by 553219.3.482.peg.
- L-homoserine + Nicotinamide adenine dinucleotide phosphate ⇌ L-Aspartate 4-semialdehyde + proton + Nicotinamide adenine dinucleotide phosphate - reduced in the cytosol. homoserine dehydrogenase (NADPH) (EC 1.1.1.3), encoded by 553219.3.482.peg.
- ATP + L-homoserine → ADP + proton + O-phosphonato-L-homoserine(2-) in the cytosol. homoserine kinase (EC 2.7.1.39), encoded by 553219.3.675_6.peg.
- Water + O-phosphonato-L-homoserine(2-) → hydrogenphosphate + L-threonine in the cytosol. Threonine Synthase (EC 4.2.3.1), encoded by 553219.3.144.peg.
- L-threonine → 2-Oxobutanoate + Ammonium in the cytosol. L-Threonine Deaminase (EC 4.3.1.19), encoded by 553219.3.1366_1.peg.
- 3-Phospho-D-glycerate + Nicotinamide adenine dinucleotide ⇌ 3-phosphonatooxypyruvate(3-) + proton + Nicotinamide adenine dinucleotide - reduced in the cytosol. 3-Phospho-D-glycerateNAD+ 2-oxidoreductase (EC 1.1.1.95), encoded by 553219.3.1143.peg or 553219.3.1812.peg.
- 3-phosphonatooxypyruvate(3-) + L-glutamate → 2-Oxoglutarate + O-Phospho-L-serine in the cytosol. Phosphoserine Transaminase (EC 2.6.1.52), encoded by 553219.3.569_2.peg.
- Water + O-Phospho-L-serine → hydrogenphosphate + L-serine in the cytosol. Phosphoserine Phosphatase (L-Serine) (EC 3.1.3.3), encoded by 553219.3.1643_4.peg or 553219.3.537_4.peg.